Organism: Zunongwangia profunda SM-A87. Proteins placed by automatic annotation (unreviewed entries).

Sub-pathway: AMP from IMP
Step 1 of 2: adenylosuccinate synthase (EC 6.3.4.4). Genes: purA (ZPR_2223, D5BBU8), purA (ZPR_1674, D5BLP2)
  IMP + L-aspartate + GTP = N(6)-(1,2-dicarboxyethyl)-AMP + GDP + phosphate + 2 H(+) [RHEA:15753]
Step 2 of 2: adenylosuccinate lyase (EC 4.3.2.2). Genes: ZPR_2104 (D5BAR6)
  N(6)-(1,2-dicarboxyethyl)-AMP = fumarate + AMP [RHEA:16853]
  (2S)-2-[5-amino-1-(5-phospho-beta-D-ribosyl)imidazole-4-carboxamido]succinate = 5-amino-1-(5-phospho-beta-D-ribosyl)imidazole-4-carboxamide + fumarate [RHEA:23920]

Pathway: AMP biosynthesis via de novo pathway (purine metabolism) in Zunongwangia profunda SM-A87.
